Sulfur relay system - Methanothermobacter marburgensis
KEGG pathway mmg04122
Organism: Methanothermobacter marburgensis (Prokaryotes > Archaea > Methanobacteriota > Methanothermobacter)
Genes are placed on KEGG's reference pathway by orthology. The organism may not use every step.
Class: Genetic Information Processing > Folding, sorting and degradation

Ubiquitin and ubiquitin-like proteins (Ubls) are signalling messengers that control many cellular functions, such as cell proliferation, apoptosis, and DNA repair. It is suggested that Ub-protein modification evolved from prokaryotic sulfurtransfer systems. Molybdenum cofactor (Moco) and thiamin are sulfur-containing cofactors whose biosynthesis includes a key sulfur transfer step that uses unique sulfur carrier proteins, MoaD and ThiS. Ubiquitin, MoaD, and ThiS are all structurally related proteins whose C-termini are activated through adenylation by homologous E1-like enzymes. s2T biosynthesis may share similar chemistry with Moco and thiamin synthesis. In Saccharomyces cerevisiae, Urm1 and Uba4 function as part of a ubl protein conjugation system, though they have sequence homology to bacterial sulfur-transfer enzymes and the ability to function in sulfur transfer.

Genes:
* MTBMA_c10030: predicted thiosulfate sulfurtransferase [K01011; EC 2.8.1.1, 2.8.1.2]
* moaE (MTBMA_c05990): predicted molybdenum cofactor biosynthesis protein MoaE [K03635; EC 2.8.1.12]
* moaA (MTBMA_c01360): predicted molybdopterin cofactor biosynthesis protein A [K03639; EC 4.1.99.22]
* MTBMA_c05470: MoaA related protein [K03639; EC 4.1.99.22]
* moaC (MTBMA_c12050): molybdenum cofactor biosynthesis protein C [K03637; EC 4.6.1.17]
* MTBMA_c04310: molybdenum cofactor biosynthesis protein MoaB [K03638; EC 2.7.7.75]
* thiI (MTBMA_c02640): predicted thiamine biosynthesis protein [K03151; EC 2.8.1.4]
* MTBMA_c03190: conserved hypothetical protein [K03154]
